A KEGG organism pathway
Organism: Mus caroli (Ryukyu mouse) (Eukaryotes > Animals > Mammals > Rodents)
Projected from a reference pathway through KEGG orthologs, so not all of it need apply to this organism.

Genes:
Eef1a1 (110302634): elongation factor 1-alpha 1 [K03231]
Eef1a2 (110307812): elongation factor 1-alpha 2 [K03231]
110292487: LOW QUALITY PROTEIN: sentrin-specific protease 2-like [K03345; EC 3.4.22.68]
110302763: LOW QUALITY PROTEIN: sentrin-specific protease 2-like [K03345; EC 3.4.22.68]
Senp2 (110311511): sentrin-specific protease 2 isoform X1 [K03345; EC 3.4.22.68]
Nmd3 (110290937): 60S ribosomal export protein NMD3 [K07562]
110288573: GTP-binding nuclear protein Ran-like [K07936]
110292956: GTP-binding nuclear protein Ran-like [K07936]
Ran (110294655): GTP-binding nuclear protein Ran [K07936]
Tpr (110288454): nucleoprotein TPR [K09291]
Ube2i (110312460): SUMO-conjugating enzyme UBC9 [K10577]
110288005: small ubiquitin-related modifier 2-like isoform X1 [K12160]
Sumo1 (110292225): small ubiquitin-related modifier 1 isoform X1 [K12160]
Sumo3 (110303757): small ubiquitin-related modifier 3 isoform X1 [K12160]
110304560: small ubiquitin-related modifier 2-like [K12160]
Sumo2 (110304990): small ubiquitin-related modifier 2 isoform X1 [K12160]
110302686: LOW QUALITY PROTEIN: E3 SUMO-protein ligase RanBP2-like [K12172; EC 2.3.2.-]
Ddx39b (110284033): spliceosome RNA helicase DDX39B [K12812; EC 5.6.2.7]
Acin1 (110309502): apoptotic chromatin condensation inducer in the nucleus isoform X1 [K12875]
Rbm8a (110291320): RNA-binding protein 8A isoform X1 [K12876]
Magoh (110293082): protein mago nashi homolog [K12877]
Magohb (110296686): protein mago nashi homolog 2 isoform X1 [K12877]
Thoc1 (110284475): THO complex subunit 1 [K12878]
Thoc2 (110287124): THO complex subunit 2 isoform X2 [K12879]
Thoc3 (110308383): THO complex subunit 3 [K12880]
110288243: aly/REF export factor 2-like [K12881]
110288362: THO complex subunit 4-like [K12881]
110289025: aly/REF export factor 2-like [K12881]
110299590: aly/REF export factor 2 [K12881]
Alyref (110305355): THO complex subunit 4 [K12881]
Ncbp1 (110292304): nuclear cap-binding protein subunit 1 isoform X1 [K12882]
110294700: nuclear cap-binding protein subunit 2-like isoform X1 [K12883]
Ncbp2 (110311812): nuclear cap-binding protein subunit 2 [K12883]
110295828: eukaryotic initiation factor 4A-III-like [K13025; EC 5.6.2.7]
Eif4a3 (110305855): eukaryotic initiation factor 4A-III [K13025; EC 5.6.2.7]
Pnn (110307181): pinin [K13114]
Snupn (110301741): snurportin-1 [K13151]
Srrm1 (110292299): serine/arginine repetitive matrix protein 1 [K13171]
Thoc5 (110304657): THO complex subunit 5 [K13174]
Thoc6 (110283949): THO complex subunit 6 [K13175]
Thoc7 (110309177): THO complex subunit 7 [K13176]
Sec13 (110296061): protein SEC13 homolog [K14004]
110307094: protein SEC13 homolog [K14004]
Nxt2 (110286618): NTF2-related export protein 1/2 [K14285]
Nxt1 (110289496): NTF2-related export protein 1/2 [K14285]
Xpot (110302868): exportin-T [K14288]
Xpo5 (110312386): exportin-5 [K14289]
Xpo1 (110304602): exportin-1 isoform X1 [K14290]
Phax (110285159): phosphorylated adapter RNA export protein [K14291]
Kpnb1 (110305761): importin subunit beta-1 [K14293]
Pym1 (110304108): partner of Y14 and mago [K14294]
110296557: nuclear pore complex protein Nup50 [K14295]
Nup50 (110310295): nuclear pore complex protein Nup50 [K14295]
Nup153 (110307891): nuclear pore complex protein Nup153 [K14296]
Nup98 (110298195): nuclear pore complex protein Nup98-Nup96 isoform X1 [K14297]
Rae1 (110310714): mRNA export factor [K14298]
Seh1l (115029031): nucleoporin SEH1 isoform X2 [K14299]
Nup133 (110300372): nuclear pore complex protein Nup133 [K14300]
Nup107 (110303092): nuclear pore complex protein Nup107 [K14301]
Nup37 (110303341): nucleoporin Nup37 [K14302]
Nup160 (110310265): nuclear pore complex protein Nup160 isoform X2 [K14303]
Nup85 (110304462): nuclear pore complex protein Nup85 [K14304]
Nup43 (110302859): nucleoporin Nup43 [K14305]
Nup62 (110297553): nuclear pore complex protein Nup62 [K14306]
Nup58 (110309222): nucleoporin p58/p45 [K14307]
Nup54 (110293893): nuclear pore complex protein Nup54 [K14308]
Nup93 (110299890): nuclear pore complex protein Nup93 [K14309]
Nup205 (110295556): nuclear pore complex protein Nup205 isoform X1 [K14310]
Nup188 (110290202): nuclear pore complex protein Nup188 [K14311]
Nup155 (110310207): nuclear pore complex protein Nup155 [K14312]
Nup35 (110286989): nuclear pore complex protein Nup53 [K14313]
Nup210l (110291008): nuclear pore complex protein Nup210 [K14314]
Nup210 (110295711): nuclear pore complex protein Nup210 [K14314]
Ndc1 (110292865): nucleoporin NDC1 [K14315]
110294039: nuclear pore complex protein Nup121 [K14316]
Pom121l2 (110308453): nuclear pore complex protein Nup121 [K14316]
Nup214 (110311834): nuclear pore complex protein Nup214 [K14317]
Nup88 (110305817): nuclear pore complex protein Nup88 [K14318]
Rangap1 (110310263): Ran GTPase-activating protein 1 [K14319]
Aaas (110310282): aladin [K14320]
Nup42 (110294510): nucleoporin-like protein 2 [K14321]
Casc3 (110306260): protein CASC3 [K14323]
Sap18 (110309339): histone deacetylase complex subunit SAP18 [K14324]
Rnps1 (110283971): RNA-binding protein with serine-rich domain 1 [K14325]
110291851: RNA-binding protein with serine-rich domain 1 [K14325]
Upf1 (110299629): regulator of nonsense transcripts 1 [K14326; EC 5.6.2.5, 5.6.2.3]
Upf2 (110312362): regulator of nonsense transcripts 2 [K14327]
Upf3b (110286750): regulator of nonsense transcripts 3 [K14328]
Upf3a (110300617): regulator of nonsense transcripts 3 [K14328]
Kpna6 (110292722): importin subunit alpha-7 isoform X1 [K15042]
110286731: LOW QUALITY PROTEIN: importin subunit alpha-1-like [K15043]
Kpna7 (110295366): LOW QUALITY PROTEIN: importin subunit alpha-8 [K15043]
Kpna2 (110305103): importin subunit alpha-1 [K15043]
Tnpo3 (110295575): transportin-3 [K15436]
Cse1l (110310340): exportin-2 [K18423]
Xpo7 (110309053): exportin-7 [K18460]
Gle1 (110289916): nucleoporin GLE1 [K18723]
Tnpo2 (110300590): transportin-2 [K18727]
Tnpo1 (110307666): transportin-1 [K18752]
Ipo8 (110296190): importin-8 [K18755]
Ipo4 (110309086): importin-4 [K20221]
Ipo5 (110308873): importin-5 [K20222]
Ipo7 (110298041): importin-7 [K20223]
Ipo9 (110296065): importin-9 [K20224]
Tmem33 (110294353): transmembrane protein 33 isoform X1 [K20724]
Kpna4 (110291204): importin subunit alpha-4/3 [K23583]
Kpna3 (110309074): importin subunit alpha-4/3 [K23583]
Kpna1 (110311589): importin subunit alpha-5 [K23940]
Ahctf1 (110304204): protein ELYS [K25129]
Ipo11 (110308054): importin-11 [K25201]
Xpo4 (110309824): exportin-4 [K25203]
Xpo6 (110297480): exportin-6 [K25204]

This pathway is Nucleocytoplasmic transport - Mus caroli (Ryukyu mouse).
KEGG pathway mcal03013
Class: Genetic Information Processing > Translation

The exchange of molecules between the nucleus and cytoplasm is mediated through nuclear pore complexes (NPCs) embedded in the nuclear envelope. The NPC is composed of highly conserved, distinct structural modules: the inner pore ring, the cytoplasmic and nuclear rings as well as the cytoplasmic filaments and the nuclear basket. Nuclear transport receptors (e.g. importins and exportins) mediate translocation of cargos through the NPC. Cargo proteins harbouring a nuclear export signal (NES) bind to exportins and Ran-GTP to form an export complex in the nucleoplasm. Nuclear export of bulk mRNA is provided by the non-karyopherin transport proteins TAP-p15 in a Ran-GTP-independent manner. Several EJC factors are known to function in mRNA export.
